One subsystem of EMBL GEMs Erwinia tracheiphila PSU 1, a genome-scale metabolic model of Erwinia tracheiphila PSU 1: 30 reactions and 30 genes.
The model file names no subsystems; reactions are grouped by the subsystem or pathway that their identifiers have in BiGG, VMH, KEGG or MetaCyc, so a group may be only a fragment of its pathway.

reaction | equation | compartment | EC | gene rule | PMID
Acetylornithine deacetylase | N2-Acetyl-L-ornithine + H2O → Acetate + Ornithine | cytosol | 3.5.1.16 | WP_016191253.1 | -
Ornithine carbamoyltransferase | Carbamoyl phosphate + Ornithine ⇌ L-Citrulline + H+ + Phosphate | cytosol | 2.1.3.3 | WP_016190509.1 | -
Argininosuccinate synthase | L-Aspartate + ATP + L-Citrulline → AMP + N(omega)-(L-Arginino)succinate + H+ + Diphosphate | cytosol | 6.3.4.5 | WP_016191249.1 or WP_016191250.1 | -
Argininosuccinate lyase | N(omega)-(L-Arginino)succinate ⇌ L-Arginine + Fumarate | cytosol | 4.3.2.1 | WP_016191249.1 | -
Arginine decarboxylase | L-Arginine + H+ → Agmatine + CO2 | cytosol | 4.1.1.19 | WP_016190282.1 | -
Agmatinase | Agmatine + H2O → Putrescine + Urea | cytosol | 3.5.3.11 | WP_016190281.1 | -
Spermidine synthase | S-Adenosylmethioninamine + Putrescine → 5-Methylthioadenosine + H+ + Spermidine | cytosol | 2.5.1.16 | WP_016190375.1 | -
Methylthioadenosine nucleosidase | 5-Methylthioadenosine + H2O → 5-Methylthio-D-ribose + Adenine | cytosol | 3.2.2.9 | WP_016190349.1 | -
5-methylthioribose kinase | 5-Methylthio-D-ribose + ATP → ADP + H+ + 5-Methylthio-5-deoxy-D-ribose 1-phosphate | cytosol | 2.7.1.100 | WP_016193128.1 | -
5-methylthioribose-1-phosphate isomerase | 5-Methylthio-5-deoxy-D-ribose 1-phosphate ⇌ 5-Methylthio-5-deoxy-D-ribulose 1-phosphate | cytosol | 5.3.1.23 | WP_016193127.1 | -
5-Methylthio-5-deoxy-D-ribulose 1-phosphate dehydratase | 5-Methylthio-5-deoxy-D-ribulose 1-phosphate → H2O + 2,3-diketo-5-methylthio-1-phosphopentane | cytosol | 4.2.1.109 | - | -
2,3-diketo-5-methylthio-1-phosphopentane degradation reaction | H2O + O2 + 2,3-diketo-5-methylthio-1-phosphopentane → Formate + 2 H+ + Phosphate + 2-keto-4-methylthiobutyrate | cytosol | - | - | -
2-keto-4-methylthiobutyrate transamination | L-Glutamate + 2-keto-4-methylthiobutyrate → 2-Oxoglutarate + L-Methionine | cytosol | 2.6.1.5, 2.6.1.57 | WP_016189712.1 or WP_040465461.1 | -
Acetylornithine transaminase | N2-Acetyl-L-ornithine + 2-Oxoglutarate ⇌ N-Acetyl-L-glutamate 5-semialdehyde + L-Glutamate | cytosol | 2.6.1.11 | WP_016190215.1 or WP_020322816.1 | -
N-acetyl-g-glutamyl-phosphate reductase | N-Acetyl-L-glutamate 5-semialdehyde + Nicotinamide adenine dinucleotide phosphate + Phosphate ⇌ N-Acetyl-L-glutamyl 5-phosphate + H+ + Nicotinamide adenine dinucleotide phosphate - reduced | cytosol | 1.2.1.38 | WP_016191252.1 | -
N-acetylornithine deacetylase | N-Acetyl-L-glutamate 5-semialdehyde + H2O → Acetate + L-Glutamate 5-semialdehyde | cytosol | - | WP_016191253.1 | -
L-glutamate 5-semialdehyde dehydratase (spontaneous) | L-Glutamate 5-semialdehyde → 1-Pyrroline-5-carboxylate + H+ + H2O | cytosol | - | none (spontaneous) | -
Pyrroline-5-carboxylate reductase | 1-Pyrroline-5-carboxylate + 2 H+ + Nicotinamide adenine dinucleotide phosphate - reduced → Nicotinamide adenine dinucleotide phosphate + L-Proline | cytosol | 1.5.1.2 | WP_040465874.1 | -
N-acetylglutamate synthase | Acetyl-CoA + L-Glutamate → N-Acetyl-L-glutamate + Coenzyme A + H+ | cytosol | 2.3.1.1 | WP_016190201.1 | -
Acetylglutamate kinase | N-Acetyl-L-glutamate + ATP → N-Acetyl-L-glutamyl 5-phosphate + ADP | cytosol | 2.7.2.8 | WP_016191251.1 | -
Glutamate 5-kinase | ATP + L-Glutamate → ADP + L-Glutamate 5-phosphate | cytosol | 2.7.2.11 | WP_016193143.1 | -
Glutamate-5-semialdehyde dehydrogenase | L-Glutamate 5-phosphate + H+ + Nicotinamide adenine dinucleotide phosphate - reduced → L-Glutamate 5-semialdehyde + Nicotinamide adenine dinucleotide phosphate + Phosphate | cytosol | 1.2.1.41 | WP_016193144.1 | -
Glutathionylspermidine synthetase | ATP + Reduced glutathione + Spermidine → ADP + Glutathionylspermidine + H+ + Phosphate | cytosol | 6.3.1.8, 6.3.1.9 | WP_016190459.1 | -
Glutathionylspermidine amidase | Glutathionylspermidine + H2O → Reduced glutathione + Spermidine | cytosol | 3.5.1.-, 3.5.1.78 | WP_016190459.1 | -
Ornithine Decarboxylase | H+ + Ornithine → CO2 + Putrescine | cytosol | 4.1.1.17 | WP_016190307.1 | -
Adenosylmethionine decarboxylase | S-Adenosyl-L-methionine + H+ → S-Adenosylmethioninamine + CO2 | cytosol | 4.1.1.50 | WP_016190376.1 | -
Aminopeptidase (pro-gly) | H2O + L-Prolinylglycine → Glycine + L-Proline | cytosol | - | WP_016189629.1 or WP_016190500.1 or WP_016191580.1 or WP_016193136.1 | -
Arginine decarboxylase | L-Arginine + H+ → Agmatine + CO2 | periplasm | 4.1.1.19 | WP_016190282.1 | -
Carbamoyl-phosphate synthase (glutamine-hydrolysing) | 2 ATP + L-Glutamine + H2O + Bicarbonate → 2 ADP + Carbamoyl phosphate + L-Glutamate + 2 H+ + Phosphate | cytosol | 6.3.5.5 | WP_016190926.1 or WP_016190927.1 or (WP_016190926.1 and WP_016190927.1) | -
Succinate-semialdehyde dehydrogenase (NADP) | H2O + Nicotinamide adenine dinucleotide phosphate + Succinic semialdehyde → 2 H+ + Nicotinamide adenine dinucleotide phosphate - reduced + Succinate | cytosol | 1.2.1.79 | WP_082103820.1 | -

Genes: WP_016191251.1, WP_016190201.1, WP_016191253.1, WP_016190215.1, WP_020322816.1, WP_016190376.1, WP_016190281.1, WP_016191252.1, WP_016189629.1, WP_016190500.1, WP_016191580.1, WP_016193136.1, WP_016190282.1, WP_016191249.1, WP_016191250.1, WP_016190926.1, WP_016190927.1, WP_016193144.1, WP_016193143.1, WP_016190459.1, WP_016190349.1, WP_016193127.1, WP_016193128.1, WP_016190509.1, WP_016190307.1, WP_040465874.1, WP_016190375.1, WP_082103820.1, WP_016189712.1, WP_040465461.1

Subsystem: Arginine and proline metabolism